UDP-N-acetyl-alpha-D-glucosamine biosynthesis in Peribacillus muralis

Class: Nucleotide-sugar biosynthesis. Proteins placed by automatic annotation (unreviewed entries).

Sub-pathway: UDP-N-acetyl-alpha-D-glucosamine from N-acetyl-alpha-D-glucosamine 1-phosphate
Step 1 of 1: UDP-N-acetylglucosamine diphosphorylase (EC 2.7.7.23); glucosamine-1-phosphate N-acetyltransferase (EC 2.3.1.157). Genes: glmU (ABE28_000225, A0A1B3XHT5)
  N-acetyl-alpha-D-glucosamine 1-phosphate + UTP + H(+) = UDP-N-acetyl-alpha-D-glucosamine + diphosphate [RHEA:13509]
  alpha-D-glucosamine 1-phosphate + acetyl-CoA = N-acetyl-alpha-D-glucosamine 1-phosphate + CoA + H(+) [RHEA:13725]
